One subsystem of AGORA2 Enterobacter aerogenes ERR2221162, a genome-scale metabolic model of Enterobacter aerogenes ERR2221162, version 2.01: 5 reactions.

reaction | equation | compartment | EC | gene rule | PMID
H+/K+ Gastric/Non-Gastric P-ATPase And ABC ATPase, periplasmatic | ATP [cytosol] + H2O [cytosol] + potassium [periplasm] -> ADP [cytosol] + H+ [periplasm] + potassium [cytosol] + phosphate [cytosol] | several | 3.6.3.10, 3.6.3.12 | - | -
Beta-2-1 fructan degradation, extracellular, periplasmatic | 2 H2O + Kestose (2 fru, 1 glc inulin-type fructo-oligosaccharide) -> 2 D-Fructose + D-glucose | periplasm | - | - | -
Beta-2-1 fructan degradation, extracellular, periplasmatic | 4 H2O + Kestopentaose (4 fru, 1 glc inulin-type fructo-oligosaccharide) -> 4 D-Fructose + D-glucose | periplasm | - | - | -
Beta-2-1 fructan degradation, extracellular, periplasmatic | 3 H2O + Kestotetraose (3 fru, 1 glc inulin-type fructo-oligosaccharide) -> 3 D-Fructose + D-glucose | periplasm | - | - | -
NAD(P) transhydrogenase, periplasmatic | 2 H+ [periplasm] + NADH [cytosol] + NADP+ [cytosol] -> 2 H+ [cytosol] + NAD+ [cytosol] + NADPH [cytosol] | several | 1.6.1.1 | - | -

Subsystem: Drug metabolism